Organism: Ostreococcus lucimarinus
Source: MapMan bin assignment (Mercator4 X4, Ensembl Plants 39)

Genes assigned to this bin (1):
- OSTLU_26670 (predicted protein)

MapMan bin: Cell cycle > interphase > DNA replication > elongation > DNA polymerase delta complex > POLD2 component
Identifier: 13.2.2.3.2.2
Parent bin: Cell cycle > interphase > DNA replication > elongation > DNA polymerase delta complex
